A KEGG organism pathway
Organism: Niallia sp. Man26 (Prokaryotes > Bacteria > Bacilli > Niallia)
The steps and any description are KEGG's general ones. This genome's genes are matched to them by orthology.
Only part of this genome's gene assignments is listed here.

Reactions:
trans-3-Chloro-2-propene-1-ol => trans-3-Chloroallyl aldehyde. trans-3-Chloro-2-propene-1-ol + NAD+ <=> trans-3-Chloroallyl aldehyde + NADH + H+ (R05233, EC 1.1.1.1). Catalysed by acetaldehyde dehydrogenase / alcohol dehydrogenase: adhE (L8T27_016580); alcohol dehydrogenase, propanol-preferring: adhP (L8T27_019210).
cis-3-Chloro-2-propene-1-ol => cis-3-Chloroallyl aldehyde. cis-3-Chloro-2-propene-1-ol + NAD+ <=> cis-3-Chloroallyl aldehyde + NADH + H+ (R05234, EC 1.1.1.1). Catalysed by acetaldehyde dehydrogenase / alcohol dehydrogenase: adhE; alcohol dehydrogenase, propanol-preferring: adhP.

The pathway described above: Chloroalkane and chloroalkene degradation - Niallia sp. Man26
KEGG pathway nil00625
Class: Metabolism > Xenobiotics biodegradation and metabolism
